One subsystem of Gut microbiome atlas model msp_1948, a genome-scale metabolic model of Faecalicatena orotica (metagenomic species pangenome msp_1948): 7 reactions.
The model file names no subsystems; reactions are grouped by the subsystem or pathway that their identifiers have in BiGG, VMH, KEGG or MetaCyc, so a group may be only a fragment of its pathway.

1. GTP 7,8-8,9-dihydrolase, EC 3.5.4.16
   H2O + GTP => Formamidopyrimidine nucleoside triphosphate  (cytosol)

2. Formamidopyrimidine nucleoside triphosphate 7,8-8,9-dihydrolase, EC 3.5.4.16
   H2O + Formamidopyrimidine nucleoside triphosphate <=> Formate + H+ + 2,5-Diaminopyrimidine nucleoside triphosphate  (cytosol)

3. GTP 7,8-8,9-dihydrolase, EC 3.5.4.16, 6.-.-.-
   2,5-Diaminopyrimidine nucleoside triphosphate <=> 2,5-Diamino-6-(5'-triphosphoryl-3',4'-trihydroxy-2'-oxopentyl)- amino-4-oxopyrimidine  (cytosol)

4. 2-Amino-4-hydroxy-6-(erythro-1,2,3-trihydroxypropyl), EC 3.5.4.16
   2,5-Diamino-6-(5'-triphosphoryl-3',4'-trihydroxy-2'-oxopentyl)- amino-4-oxopyrimidine => H2O + 7,8-Dihydroneopterin 3'-triphosphate  (cytosol)

5. 2-Amino-4-hydroxy-6-(erythro-1,2,3-trihydroxypropyl), EC 3.1.3.1
   3 H2O + 7,8-Dihydroneopterin 3'-triphosphate => 3 Phosphate + 3 H+ + Dihydroneopterin  (cytosol)

6. Tetrahydrofolate:L-glutamate gamma-ligase (ADP-forming), EC 6.3.2.17
   ATP + L-Glutamate + Tetrahydrofolate => ADP + Phosphate + H+ + THF-L-glutamate  (cytosol)

7. 7,8-dihydropteroate:L-glutamate ligase (ADP-forming), EC 6.3.2.12, 6.3.2.17
   ATP + L-Glutamate + Dihydropteroate => ADP + Phosphate + H+ + Dihydrofolate  (cytosol)

Subsystem: Folate biosynthesis